MapMan bin: Cell cycle organisation > organelle division > plastid division > FtsZ ring placement > assembly factor (ARC3)
Species: Ananas comosus
Database: MapMan bin assignment (PLAZA 5.0)
Identifier: 13.6.1.2.4
Parent bin: Cell cycle organisation > organelle division > plastid division > FtsZ ring placement

Genes assigned to this bin (1):
- Aco013000
